Alternate Carbon Metabolism in Anaerovirgula multivorans SCA
Subsystem of EMBL GEMs Anaerovirgula multivorans SCA, a genome-scale metabolic model of Anaerovirgula multivorans SCA. It holds 106 reactions and 100 genes.
The model file names no subsystems; reactions are grouped by the subsystem or pathway that their identifiers have in BiGG, VMH, KEGG or MetaCyc, so a group may be only a fragment of its pathway.

reaction | equation | compartment | EC | gene rule | PMID
12PPDt: S-Propane-1,2-diol facilitated transport | (S)-Propane-1,2-diol [extracellular space] <=> (S)-Propane-1,2-diol [cytosol] | several | - | WP_089281473.1 | -
LCARS: Lacaldehyde reductase (S-propane-1,2-diol forming) | H+ + L-Lactaldehyde + NADH <=> (S)-Propane-1,2-diol + NAD+ | cytosol | 1.1.1.77 | WP_089281994.1 | -
2DGLCNRx: 2-dehydro-D-gluconate reductase (NADH) | H+ + NADH + 2-Dehydro-D-gluconate => D-Gluconate + NAD+ | cytosol | - | WP_089285597.1 | -
5DGLCNR: 5-dehydro-D-gluconate reductase | 5-Dehydro-D-gluconate + H+ + NADPH <=> D-Gluconate + NADP+ | cytosol | 1.1.1.69 | WP_089282157.1 | -
GNK: Gluconokinase | ATP + D-Gluconate => 6-Phospho-D-gluconate + ADP + H+ | cytosol | 2.7.1.12 | WP_089282161.1 | -
2DGLCNRy: 2-dehydro-D-gluconate reductase (NADPH) | H+ + NADPH + 2-Dehydro-D-gluconate => D-Gluconate + NADP+ | cytosol | 1.1.1.215 | WP_089285597.1 | -
AB6PGH: Arbutin 6-phosphate glucohydrolase | Arbutin 6-phosphate + H2O => D-Glucose 6-phosphate + Hydroquinone | cytosol | 3.2.1.86 | WP_089282673.1 or WP_089284706.1 | -
FRULYSDG: Fructoselysine phosphate deglycase | Fructoselysine Phosphate + H2O <=> D-Glucose 6-phosphate + L-Lysine | cytosol | - | WP_089282099.1 | -
PGMT: Phosphoglucomutase | D-Glucose 1-phosphate <=> D-Glucose 6-phosphate | cytosol | 5.4.2.5 | WP_089282247.1 or WP_089285253.1 | -
ACACCT: Acetyl-CoA:acetoacetyl-CoA transferase | Acetoacetate + Acetyl-CoA => Acetoacetyl-CoA + Acetate | cytosol | 2.8.3.8 | WP_089281367.1 and WP_089281368.1 | -
ACNML: N-Acetylneuraminate lyase | N-Acetylneuraminate => N-Acetyl-D-mannosamine + Pyruvate | cytosol | 4.1.3.3 | - | -
AMANK: N-acetyl-D-mannosamine kinase | N-Acetyl-D-mannosamine + ATP => N-Acetyl-D-mannosamine 6-phosphate + ADP + H+ | cytosol | 2.7.1.60 | WP_089285312.1 | -
AMANAPEr: N-acetylmannosamine 6-phosphate epimerase | N-Acetyl-D-mannosamine 6-phosphate <=> N-Acetyl-D-glucosamine 6-phosphate | cytosol | 5.1.3.9 | - | -
AGDC: N-acetylglucosamine-6-phosphate deacetylase | N-Acetyl-D-glucosamine 6-phosphate + H2O => Acetate + D-Glucosamine 6-phosphate | cytosol | 3.5.1.25 | WP_089283533.1 | -
G6PDA: Glucosamine-6-phosphate deaminase | D-Glucosamine 6-phosphate + H2O => D-Fructose 6-phosphate + Ammonium | cytosol | 3.5.99.6 | WP_089283534.1 | -
MAN6PI: Mannose-6-phosphate isomerase | D-Mannose 6-phosphate <=> D-Fructose 6-phosphate | cytosol | 5.3.1.8 | WP_089285175.1 | -
ALCD19: Alcohol dehydrogenase (glycerol) | D-Glyceraldehyde + H+ + NADH <=> Glycerol + NAD+ | cytosol | 1.1.1.72 | WP_089282258.1 | -
GLYCDx: Glycerol dehydrogenase | Glycerol + NAD+ => Dihydroxyacetone + H+ + NADH | cytosol | 1.1.1.6 | WP_089281924.1 | -
GLYK: Glycerol kinase | ATP + Glycerol => ADP + Glycerol 3-phosphate + H+ | cytosol | 2.7.1.30 | WP_089281472.1 | -
G3PD2: Glycerol-3-phosphate dehydrogenase (NADP) | Glycerol 3-phosphate + NADP+ <=> Dihydroxyacetone phosphate + H+ + NADPH | cytosol | 1.1.1.94 | WP_089282405.1 | -
FCLPA: L-fuculose 1-phosphate aldolase | L-Fuculose 1-phosphate <=> Dihydroxyacetone phosphate + L-Lactaldehyde | cytosol | 4.1.2.17 | - | -
TGBPA: Tagatose-bisphosphate aldolase | D-Tagatose 1,6-biphosphate <=> Dihydroxyacetone phosphate + Glyceraldehyde 3-phosphate | cytosol | 4.1.2.40 | - | -
LCADi: Lactaldehyde dehydrogenase | H2O + L-Lactaldehyde + NAD+ => 2 H+ + L-Lactate + NADH | cytosol | 1.2.1.22 | WP_089283655.1 | -
ALCD4: Alcohol dehydrogenase (butanol) | NAD+ + Butanol <=> Butanal + H+ + NADH | cytosol | 1.1.1, 1.1.1.- | WP_089282258.1 or WP_089283655.1 | -
BUTAFDOR: Butyraldehyde:ferredoxin oxidoreductase | Butanal + H2O + Ferredoxin (oxidized form 4:2) <=> Butyrate (n-C4:0) + 3 H+ + Ferredoxin (reduced form 4:2) | cytosol | - | WP_089285148.1 | -
BUTCT: Acetyl-CoA:butyrate-CoA transferase | Acetyl-CoA + Butyrate (n-C4:0) => Acetate + Butanoyl-CoA | cytosol | 2.8.3.8 | WP_089281367.1 and WP_089281368.1 | -
POR3b: Pyruvate synthase | 2-Oxobutanoate + CoA + Ferredoxin (oxidized form 4:2) <=> CO2 + H+ + Propanoyl-CoA + Ferredoxin (reduced form 4:2) | cytosol | - | WP_089282968.1 and WP_089282971.1 and WP_089284861.1 and WP_089284862.1 | -
VOR1b: 4-methyl-2-oxopentaoate dehydrogenase (ferredoxin) | 4-Methyl-2-oxopentanoate + CoA + Ferredoxin (oxidized form 4:2) <=> CO2 + H+ + Isovaleryl-CoA + Ferredoxin (reduced form 4:2) | cytosol | - | WP_089282968.1 and WP_089282971.1 and WP_089284861.1 and WP_089284862.1 | -
VOR2b: 3-methyl-2-oxobutanoate dehydrogenase (ferredoxin) | 3-Methyl-2-oxobutanoate + CoA + Ferredoxin (oxidized form 4:2) <=> CO2 + H+ + Isobutyryl-CoA + Ferredoxin (reduced form 4:2) | cytosol | - | WP_089282968.1 and WP_089282971.1 and WP_089284861.1 and WP_089284862.1 | -
VOR3b: 3-methyl-2-oxopentanoate dehydrogenase (ferredoxin) | (S)-3-Methyl-2-oxopentanoate + CoA + Ferredoxin (oxidized form 4:2) <=> CO2 + H+ + 2-Methylbutanoyl-CoA + Ferredoxin (reduced form 4:2) | cytosol | - | WP_089282968.1 and WP_089282971.1 and WP_089284861.1 and WP_089284862.1 | -
OCOAT2r: 3-oxoacid CoA-transferase (Succinyl-CoA: 3-methylbutanoate) | Succinyl-CoA + 3-Methylbutanoic acid <=> Succinate + Isovaleryl-CoA | cytosol | - | WP_089282475.1 | -
PPCSCT: Propanoyl-CoA: succinate CoA-transferase | Propanoyl-CoA + Succinate => Propionate (n-C3:0) + Succinyl-CoA | cytosol | 2.8.3.1 | WP_089285539.1 | -
ACCOAL: Acetate-CoA ligase (ADP-forming) | ATP + CoA + Propionate (n-C3:0) => ADP + Phosphate + Propanoyl-CoA | cytosol | 6.2.1.13 | - | -
PTA2: Phosphate acetyltransferase | Phosphate + Propanoyl-CoA => CoA + Propanoyl phosphate | cytosol | 2.3.1.8 | - | -
PPAKr: Propionate kinase | ADP + Propanoyl phosphate <=> ATP + Propionate (n-C3:0) | cytosol | 2.7.2.15 | WP_089281113.1 | -
MMM2: Methylmalonyl-CoA mutase | Succinyl-CoA => (R)-Methylmalonyl-CoA | cytosol | 5.4.99.2 | WP_089285540.1 and WP_089285541.1 | -
MME: Methylmalonyl-CoA epimerase | (R)-Methylmalonyl-CoA <=> (S)-Methylmalonyl-CoA | cytosol | 5.1.99.1 | WP_089285543.1 | -
MMCD: Methylmalonyl-CoA decarboxylase | H+ + (S)-Methylmalonyl-CoA => CO2 + Propanoyl-CoA | cytosol | 4.1.1.9 | - | -
ALLTAMH: Allantoate amidohydrolase | Allantoate + 2 H+ + 2 H2O => CO2 + 2 Ammonium + (-)-Ureidoglycolate | cytosol | 3.5.3.9 | WP_089284884.1 | -
ALTRH: Altronate hydrolase | D-Altronate => 2-Dehydro-3-deoxy-D-gluconate + H2O | cytosol | 4.2.1.7 | WP_089281334.1 | -
DDGLK: 2-dehydro-3-deoxygluconokinase | 2-Dehydro-3-deoxy-D-gluconate + ATP => 2-Dehydro-3-deoxy-D-gluconate 6-phosphate + ADP + H+ | cytosol | 2.7.1.45 | WP_089281338.1 or WP_089281339.1 | -
ARABDI: L-fucose isomerase | D Arabinose <=> D-Ribulose | cytosol | 5.3.1.3 | WP_089280989.1 or WP_089281496.1 | -
ARAI: L-arabinose isomerase | L-Arabinose <=> L-Ribulose | cytosol | 5.3.1.4 | WP_089283195.1 | -
RBK_L1: L-ribulokinase (L-ribulose) | ATP + L-Ribulose => ADP + H+ + L-Ribulose 5-phosphate | cytosol | 2.7.1.16 | WP_089283196.1 | -
RBP4E: L-ribulose-phosphate 4-epimerase | L-Ribulose 5-phosphate <=> D-Xylulose 5-phosphate | cytosol | 5.1.3.4 | WP_089283194.1 | -
ARGDr: Arginine deiminase | L-Arginine + H2O => L-Citrulline + Ammonium | cytosol | 3.5.3.6 | WP_089284155.1 or WP_089284405.1 | -
BGLA1: 6-phospho-beta-glucosidase | H2O + 6pgg c => D-Glucose 6-phosphate + D-Glucose | cytosol | - | WP_089282673.1 | -
XYLI2: Xylose isomerase | D-Glucose <=> D-Fructose | cytosol | 5.3.1.5 | WP_089283663.1 or WP_089284007.1 | -
HEX7: Hexokinase (D-fructose:ATP) | ATP + D-Fructose => ADP + D-Fructose 6-phosphate + H+ | cytosol | 2.7.1.4 | WP_089282552.1 | -
CDGUNPD: 3,5-cyclic-nucleotide phosphodiesterase | H2O + Cyclic diguanosine monophosphate => H+ + 5-Phosphoguanylyl(3->5)guanosine | cytosol | - | WP_089282420.1 or WP_089283306.1 or WP_089283548.1 or WP_089283675.1 or WP_089284031.1 or WP_089284182.1 or WP_089284493.1 | -
CYTDH: Cytidine hydrolase | Cytidine + H2O => Cytosine + D-Ribose | cytosol | 3.2.2.8 | WP_089283416.1 | -
RBK: Ribokinase | ATP + D-Ribose => ADP + H+ + Alpha-D-Ribose 5-phosphate | cytosol | 2.7.1.15 | WP_089283411.1 or WP_089284331.1 | -
PPM: Phosphopentomutase | Alpha-D-Ribose 1-phosphate <=> Alpha-D-Ribose 5-phosphate | cytosol | 5.4.2, 5.4.2.2, 5.4.2.7 | WP_089280933.1 | -
DHEDAA: 2,4-dihydroxyhept-2-ene-1,7-dioic acid aldolase | 2,4-Dihydroxyhept-2-enedioate => Pyruvate + Succinic semialdehyde | cytosol | 4.1.2.52 | - | -
DRBK: Deoxyribokinase | ATP + Deoxyribose => 2-Deoxy-D-ribose 5-phosphate + ADP + H+ | cytosol | 2.7.1.15 | WP_089283411.1 | -
DRPA: Deoxyribose-phosphate aldolase | 2-Deoxy-D-ribose 5-phosphate => Acetaldehyde + Glyceraldehyde 3-phosphate | cytosol | 4.1.2.4 | WP_089282447.1 | -
ACAFDOR: Acetaldehyde:ferredoxin oxidoreductase | Acetaldehyde + H2O + Ferredoxin (oxidized form 4:2) => Acetate + 3 H+ + Ferredoxin (reduced form 4:2) | cytosol | - | WP_089285148.1 | -
PPM2: Phosphopentomutase 2 (deoxyribose) | 2-Deoxy-D-ribose 1-phosphate <=> 2-Deoxy-D-ribose 5-phosphate | cytosol | 5.4.2.7 | WP_089280933.1 | -
FCI: L-fucose isomerase | L-Fucose <=> L-fuculose | cytosol | 5.3.1.3 | WP_089281496.1 | -
FCLK: L-fuculokinase | ATP + L-fuculose => ADP + L-Fuculose 1-phosphate + H+ | cytosol | 2.7.1.51 | - | -
FFSD: Beta-fructofuranosidase | H2O + Sucrose 6-phosphate => D-Fructose + D-Glucose 6-phosphate | cytosol | 3.2.1.26 | WP_089281702.1 or WP_089284082.1 | -
FORCT: Formyl-CoA Transferase | Formyl-CoA + Oxalate <=> Formate + Oxalyl-CoA | cytosol | 2.8.3.16 | WP_089283453.1 | -
FRUK: Fructose-1-phosphate kinase | ATP + D-Fructose 1-phosphate => ADP + D-Fructose 1,6-bisphosphate + H+ | cytosol | 2.7.1.56 | WP_089282026.1 or WP_089284773.1 | -
FRULYSE: Fructoselysine 3-epimerase | Psicoselysine <=> Fructoselysine | cytosol | - | WP_089282096.1 | -
FRULYSK: Fructoselysine Kinase | ATP + Fructoselysine => ADP + Fructoselysine Phosphate + H+ | cytosol | - | WP_089282095.1 | -
GALCTD: Galactarate dehydratase | D-Galactarate => 5-Dehydro-4-deoxy-D-glucarate + H2O | cytosol | 4.2.1.42 | WP_089284372.1 | -
GLCRAL: 5-dehydro-4-deoxyglucarate aldolase | 5-Dehydro-4-deoxy-D-glucarate => 2-Hydroxy-3-oxopropanoate + Pyruvate | cytosol | 4.1.2.20 | - | -
TRSARr: Tartronate semialdehyde reductase | 2-Hydroxy-3-oxopropanoate + H+ + NADH <=> (R)-Glycerate + NAD+ | cytosol | 1.1.1.60 | WP_089284370.1 | -
GALS3: A-galactosidase (melibiose) | H2O + Melibiose => D-Galactose + D-Glucose | cytosol | 3.2.1.22 | WP_089285247.1 | -
GALKr: Galactokinase | ATP + D-Galactose <=> ADP + Alpha-D-Galactose 1-phosphate + H+ | cytosol | 2.7.1.6 | WP_089282014.1 | -
GLCRD: Glucarate dehydratase | D-Glucarate => 5-Dehydro-4-deoxy-D-glucarate + H2O | cytosol | 4.2.1.40 | WP_089284369.1 or WP_089284373.1 | -
GLTPD: Galactitol-1-phosphate dehydrogenase | Galactitol 1-phosphate + NAD+ <=> H+ + NADH + D-Tagatose 6-phosphate | cytosol | 1.1.1.251, 1.1.1. | WP_089283995.1 | -
PFK_2: Phosphofructokinase | ATP + D-Tagatose 6-phosphate => ADP + H+ + D-Tagatose 1,6-biphosphate | cytosol | 2.7.1.56 | WP_089284521.1 | -
GUI1: Glucuronate isomerase (D-glucuronate) | D-Glucuronate <=> D-Fructuronate | cytosol | 5.3.1.12 | WP_089281333.1 | -
MANAO: Mannonate oxidoreductase | D-Mannonate + NAD+ <=> D-Fructuronate + H+ + NADH | cytosol | 1.1.1.57 | WP_089285043.1 | -
GUI2: Glucuronate isomerase (D-galacturonate) | D-Galacturonate <=> D-Tagaturonate | cytosol | 5.3.1.12 | WP_089281333.1 | -
TAGURr: Tagaturonate reductase | D-Altronate + NAD+ <=> H+ + NADH + D-Tagaturonate | cytosol | 1.1.1.58 | WP_089281335.1 | -
HPYRRx: Hydroxypyruvate reductase (NADH) | H+ + Hydroxypyruvate + NADH => (R)-Glycerate + NAD+ | cytosol | 1.1.1.81 | WP_089281691.1 or WP_089281893.1 or WP_089285576.1 or WP_089285597.1 | -
HPYRRy: Hydroxypyruvate reductase (NADPH) | H+ + Hydroxypyruvate + NADPH => (R)-Glycerate + NADP+ | cytosol | 1.1.1.81 | WP_089285597.1 | -
HXCT: Acetyl-CoA:hexanoate-CoA transferase | Acetyl-CoA + Hexanoate (n-C6:0) => Acetate + Hexanoyl-CoA (n-C6:0CoA) | cytosol | 2.8.3.8 | WP_089281367.1 and WP_089281368.1 | -
INOSR: Ketoinositol reductase | Myo-Inositol + NADP+ <=> H+ + NADPH + 2-Inosose | cytosol | - | WP_089282466.1 | -
LACZpp: B-galactosidase | H2O + Lactose => D-Galactose + D-Glucose | periplasm | 3.2.1.23 | - | -
MALDDH: Malate decarboxylating oxidoreductase (decarboxylating) | D-Malate + NAD+ => CO2 + NADH + Pyruvate | cytosol | 1.1.1.83 | WP_089281892.1 | -
MNNH: D-mannonate hydrolyase | D-Mannonate => 2-Dehydro-3-deoxy-D-gluconate + H2O | cytosol | 4.2.1.8 | WP_089282130.1 | -
OBTFL: 2-Oxobutanoate formate lyase | 2-Oxobutanoate + CoA => Formate + Propanoyl-CoA | cytosol | 2.3.1.54 | (WP_089281503.1 and WP_089285056.1) or (WP_089281522.1 and WP_089284724.1) or (WP_089282844.1 and WP_089282845.1) | -
PACCOAL: Phenylacetate-CoA ligase | ATP + CoA + Phenylacetic acid => AMP + Phenylacetyl-CoA + Diphosphate | cytosol | 6.2.1.30 | - | -
PGLYCP: Phosphoglycolate phosphatase | 2-Phosphoglycolate + H2O => Glycolate + Phosphate | cytosol | 3.1.3.18 | WP_089281382.1 or WP_089283964.1 | -
PMANM: Phosphomannomutase | D-Mannose 1-phosphate <=> D-Mannose 6-phosphate | cytosol | 5.4.2.8 | WP_089282155.1 or WP_089283273.1 | -
PPAAFDOR: Propanal:ferredoxin oxidoreductase | H2O + Propanal + Ferredoxin (oxidized form 4:2) => 3 H+ + Propionate (n-C3:0) + Ferredoxin (reduced form 4:2) | cytosol | - | WP_089285148.1 | -
SUCR: Sucrose hydrolyzing enzyme | H2O + Sucrose => D-Fructose + D-Glucose | cytosol | 3.2.1.48 | WP_089281702.1 or WP_089284082.1 | -
TREH: Alpha,alpha-trehalase | H2O + Trehalose => 2 D-Glucose | cytosol | 3.2.1.28 | - | -
UDPG4E: UDPglucose 4-epimerase | UDPglucose <=> UDPgalactose | cytosol | 5.1.3.2 | WP_089281187.1 or WP_089282013.1 or WP_089282703.1 or WP_089283046.1 | -
URIH: Uridine hydrolase | H2O + Uridine => D-Ribose + Uracil | cytosol | 3.2.2.3 | WP_089283416.1 | -
XYLI1: Xylose isomerase | D-Xylose <=> D-Xylulose | cytosol | 5.3.1.5 | WP_089283663.1 or WP_089284007.1 | -
XYLK: Xylulokinase | ATP + D-Xylulose => ADP + H+ + D-Xylulose 5-phosphate | cytosol | 2.7.1.17 | WP_089283609.1 or WP_089284006.1 or WP_089285162.1 | -
XYLK2: L-xylulokinase | ATP + L-Xylulose => ADP + H+ + L-Xylulose 5-phosphate | cytosol | 2.7.1.53 | - | -
X5PL3E: L-xylulose 5-phosphate 3-epimerase | L-Xylulose 5-phosphate => L-Ribulose 5-phosphate | cytosol | 5.1.3.22 | WP_089283194.1 | -
AMALT1: Amylomaltase (maltotriose) | Maltose + Maltotriose => D-Glucose + Maltotetraose | cytosol | 2.4.1.25 | WP_089281946.1 | -
AMALT2: Amylomaltase (maltotetraose) | Maltose + Maltotetraose => D-Glucose + Maltopentaose | cytosol | 2.4.1.25 | WP_089281946.1 | -
AMALT3: Amylomaltase (maltopentaose) | Maltose + Maltopentaose => D-Glucose + Maltohexaose | cytosol | 2.4.1.25 | WP_089281946.1 | -
AMALT4: Amylomaltase (maltohexaose) | Maltose + Maltohexaose => D-Glucose + Maltoheptaose | cytosol | 2.4.1.25 | WP_089281946.1 | -
MLTG5: Maltodextrin glucosidase (maltoheptaose) | H2O + Maltoheptaose => D-Glucose + Maltohexaose | cytosol | 3.2.1.20 | WP_089285247.1 | -
MLTG4: Maltodextrin glucosidase (maltohexaose) | H2O + Maltohexaose => D-Glucose + Maltopentaose | cytosol | 3.2.1.20 | WP_089285247.1 | -
MLTG3: Maltodextrin glucosidase (maltopentaose) | H2O + Maltopentaose => D-Glucose + Maltotetraose | cytosol | 3.2.1.74 | WP_089285247.1 | -
MLTG2: Maltodextrin glucosidase (maltotetraose) | H2O + Maltotetraose => D-Glucose + Maltotriose | cytosol | - | WP_089285247.1 | -
MLTG1: Maltodextrin glucosidase (maltotriose) | H2O + Maltotriose => D-Glucose + Maltose | cytosol | 3.2.1.20 | WP_089285247.1 | -